UDP-N-acetyl-alpha-D-glucosamine biosynthesis in Talaromyces stipitatus ATCC 10500

Class: Nucleotide-sugar biosynthesis. Proteins placed by automatic annotation (unreviewed entries).

Sub-pathway: N-acetyl-alpha-D-glucosamine 1-phosphate from alpha-D-glucosamine 6-phosphate (route I)
Step 1 of 2: glucosamine-phosphate N-acetyltransferase (EC 2.3.1.4). Genes: TSTA_026430 (B8M6F8), TSTA_031070 (B8M7W4)
  D-glucosamine 6-phosphate + acetyl-CoA = N-acetyl-D-glucosamine 6-phosphate + CoA + H(+) [RHEA:10292]
Step 2 of 2: phosphoacetylglucosamine mutase (EC 5.4.2.3). Genes: TSTA_027960 (B8M6P3)
  N-acetyl-alpha-D-glucosamine 1-phosphate = N-acetyl-D-glucosamine 6-phosphate [RHEA:23804]

Sub-pathway: alpha-D-glucosamine 6-phosphate from D-fructose 6-phosphate
Step 1 of 1: glutamine--fructose-6-phosphate transaminase (isomerizing) (EC 2.6.1.16). Genes: TSTA_035800 (B8M7D3)
  D-fructose 6-phosphate + L-glutamine = D-glucosamine 6-phosphate + L-glutamate [RHEA:13237]

Not placed at a step:
Other members. Genes: TSTA_064780 (B8LTD4), TSTA_096170 (B8M3J6)
